7-cyano-7-deazaguanine biosynthesis in Solemya elarraichensis gill symbiont

Class: Purine metabolism. Proteins placed by automatic annotation (unreviewed entries).

Member: 7-carboxy-7-deazaguanine synthase (EC 4.3.99.3). Genes: queE (BOW52_03765, A0A1T2LAQ1)
  6-carboxy-5,6,7,8-tetrahydropterin + H(+) = 7-carboxy-7-carbaguanine + NH4(+) [RHEA:27974]
Member: 7-cyano-7-deazaguanine synthase (EC 6.3.4.20). Genes: queC (BOW52_03760, A0A1T2LAG5)
  7-carboxy-7-carbaguanine + NH4(+) + 2 ATP = 7-cyano-7-carbaguanine + 2 AMP + 2 diphosphate + 2 H(+) [RHEA:27982]
